Organism: Sorghum bicolor
Source: MapMan bin assignment (PLAZA 5.0)

Component (2):
- LOC8055791 (protein EDS1L)
- LOC8074330 (lipase-like PAD4)

Component (1):
LOC8074330

MapMan bin: External stimuli response > pathogen > effector-triggered immunity (ETI) network > EDS1-PAD4/SAG101 signalling heterodimers
Identifier: 26.9.2.4
Parent bin: External stimuli response > pathogen > effector-triggered immunity (ETI) network
Child terms with annotated genes: External stimuli response > pathogen > effector-triggered immunity (ETI) network > EDS1-PAD4/SAG101 signalling heterodimers > component EDS1 (2); External stimuli response > pathogen > effector-triggered immunity (ETI) network > EDS1-PAD4/SAG101 signalling heterodimers > component PAD4 (1)
